A KEGG organism pathway
Organism: Haematospirillum jordaniae (Prokaryotes > Bacteria > Alphaproteobacteria > Haematospirillum)
Genes are placed on KEGG's reference pathway by orthology. The organism may not use every step.

Interactions and regulation (reference wiring, genes placed by orthology)
Key: -> activation, -| inhibition, => induced expression, =| repressed expression, --- binding, -+- dissociation, ..> indirect effect, -/- lost interaction, ... state change.
Orthophosphate is linked to AY555_04235 [phoR] (relation type not given)
AY555_04235 [phoR] -> AY555_11135 [phoB] (phosphorylation)
Potassium cation is linked to AY555_01485 [envZ] (relation type not given)
AY555_01485 [envZ] -> AY555_01490 [ompR] (phosphorylation)
Nitrogen is linked to AY555_08285 [ntrY] (relation type not given)
AY555_08285 [ntrY] -> AY555_08290 [ntrX] (phosphorylation)
AY555_04630 [chvG] -> AY555_04635 [chvI] (phosphorylation)
the complex of AY555_09600 [cheA] + AY555_00320 [mcp] group (AY555_00320 [mcp], AY555_04365 [mcp], AY555_05275 [mcp], AY555_05295 [mcp], AY555_05300 [mcp], AY555_05550 [mcp], AY555_06295 [mcp], AY555_09640 [mcp], AY555_09710 [mcp], AY555_10400 [mcp]) + AY555_07230 [cheW] -> AY555_00120 [cheY]/AY555_00735 [cheY]/AY555_09595 [cheY]; AY555_09590 [cheB] (phosphorylation)
AY555_09590 [cheB] -| AY555_00320 [mcp] group (demethylation)
AY555_09585 [cheR] -> AY555_00320 [mcp] group (methylation)
AY555_08545 [pleD] is linked to 3',5'-Cyclic diGMP (relation type not given)
AY555_09175 [divK] -| AY555_00040 [cckA] (indirect effect)
AY555_00040 [cckA] -> AY555_09605 [chpT] (phosphorylation)
AY555_09605 [chpT] -> AY555_09425 [ctrA] (phosphorylation)
Pyruvate -> AY555_00425 [btsS]
AY555_00425 [btsS] -> AY555_00420 [btsR] (phosphorylation)

Genes
AY555_04235: hypothetical protein [K07636; EC 2.7.13.3]
AY555_11135: two-component system response regulator [K07657]
AY555_11160: phosphate ABC transporter substrate-binding protein [K02040]
AY555_01485: ATPase [K07638; EC 2.7.13.3]
AY555_01490: two-component system response regulator [K07659]
AY555_01740: serine protease [K04771; EC 3.4.21.107]
AY555_03510: hypothetical protein [K04771; EC 3.4.21.107]
AY555_04485: hypothetical protein [K07799]
AY555_04480: acriflavine resistance protein B [K07788]
AY555_00225: hypothetical protein [K02406]
AY555_04995: hypothetical protein [K02406]
AY555_08030: flagellar motor stator protein MotA [K02556]
AY555_08250: flagellar motor protein MotA [K02556]
AY555_09360: hypothetical protein [K02556]
AY555_00365: hypothetical protein [K02259; EC 1.17.99.9]
AY555_04440: chromosomal replication initiation protein DnaA [K02313]
AY555_04630: hypothetical protein [K14980; EC 2.7.13.3]
AY555_04635: two-component system response regulator [K14981]
AY555_04205: D-alanyl-D-alanine dipeptidase [K08641; EC 3.4.13.22]
AY555_07740: C4-dicarboxylate transporter [K07792]
AY555_00425: hypothetical protein [K27882; EC 2.7.13.3]
AY555_00420: two-component system response regulator [K27883]
AY555_11260: transcriptional regulator [K04751]
AY555_07265: glutamine synthetase [K01915; EC 6.3.1.2]
glnA (AY555_11255): glutamine synthetase [K01915; EC 6.3.1.2]
AY555_08285: PAS domain-containing sensor histidine kinase [K13598; EC 2.7.13.3]
AY555_08290: AAA family ATPase [K13599]
AY555_00765: acetyl-CoA acetyltransferase [K00626; EC 2.3.1.9]
AY555_01250: acetyl-CoA acetyltransferase [K00626; EC 2.3.1.9]
AY555_01905: acetyl-CoA acetyltransferase [K00626; EC 2.3.1.9]
AY555_03045: RNA polymerase factor sigma-54 [K03092]
AY555_09585: chemotaxis protein CheR [K00575; EC 2.1.1.80]
AY555_00320: hypothetical protein [K03406]
AY555_04365: hypothetical protein [K03406]
AY555_05275: hypothetical protein [K03406]
AY555_05295: hypothetical protein [K03406]
AY555_05300: hypothetical protein [K03406]
AY555_05550: hypothetical protein [K03406]
AY555_06295: hypothetical protein [K03406]
AY555_09640: hypothetical protein [K03406]
AY555_09710: hypothetical protein [K03406]
AY555_10400: hypothetical protein [K03406]
AY555_07230: chemotaxis protein CheW [K03408]
AY555_09600: ATPase [K03407; EC 2.7.13.3]
AY555_00120: two-component system response regulator [K03413]
AY555_00735: two-component system response regulator [K03413]
AY555_09595: two-component system response regulator [K03413]
AY555_09590: chemotaxis response regulator protein-glutamate methylesterase [K03412; EC 3.1.1.61, 3.5.1.44]
AY555_08545: hypothetical protein [K02488; EC 2.7.7.65]
AY555_09175: two-component system response regulator [K11443]
AY555_00040: hypothetical protein [K13587; EC 2.7.13.3]
AY555_09605: hypothetical protein [K13588]
AY555_09425: two-component system response regulator [K13584]
AY555_09365: AAA family ATPase [K10943]
AY555_11045: hypothetical protein [K13816]
AY555_10590: glutaminase A [K01425; EC 3.5.1.2]
AY555_01345: ubiquinol-cytochrome c reductase iron-sulfur subunit [K00411; EC 7.1.1.8]
AY555_01340: cytochrome B [K00412]
AY555_01335: cytochrome C [K00413]
AY555_06980: hypothetical protein [K08738]
AY555_07840: cytochrome C [K08738]
AY555_05220: cytochrome oxidase [K00404; EC 7.1.1.9]
AY555_05225: peptidase S41 [K00405]
AY555_05230: hypothetical protein [K00407]
AY555_05235: cytochrome C oxidase Cbb3 [K00406]
AY555_08370: hypothetical protein [K12340]
AY555_03590: phosphotyrosine protein phosphatase [K25307; EC 3.1.3.48]
AY555_11250: hypothetical protein [K01791; EC 5.1.3.14]

The pathway described above: Two-component system - Haematospirillum jordaniae
KEGG pathway hjo02020
Class: Environmental Information Processing > Signal transduction

Two-component signal transduction systems enable bacteria to sense, respond, and adapt to changes in their environment or in their intracellular state. Each two-component system consists of a sensor protein-histidine kinase (HK) and a response regulator (RR). In the prototypical two-component pathway, the sensor HK phosphorylates its own conserved His residue in response to a signal(s) in the environment. Subsequently, the phosphoryl group of HK is transferred onto a specific Asp residue on the RR. The activated RR can then effect changes in cellular physiology, often by regulating gene expression. Two-component pathways thus often enable cells to sense and respond to stimuli by inducing changes in transcription.
